Lipid IV(A) biosynthesis in Gelidibacter sediminis

Class: Glycolipid biosynthesis. Proteins placed by automatic annotation (unreviewed entries).

Sub-pathway: lipid IV(A) from (3R)-3-hydroxytetradecanoyl-[acyl-carrier-protein] and UDP-N-acetyl-alpha-D-glucosamine
Step 2 of 6: UDP-3-O-acyl-N-acetylglucosamine deacetylase (EC 3.5.1.108); 3-hydroxyacyl-[acyl-carrier-protein] dehydratase (EC 4.2.1.59). Genes: fabZ (BXY82_2063, A0A4R7PYF1)
  a UDP-3-O-[(3R)-3-hydroxyacyl]-N-acetyl-alpha-D-glucosamine + H2O = a UDP-3-O-[(3R)-3-hydroxyacyl]-alpha-D-glucosamine + acetate [RHEA:67816]
  a (3R)-hydroxyacyl-[ACP] = a (2E)-enoyl-[ACP] + H2O [RHEA:13097]
Step 6 of 6: tetraacyldisaccharide 4'-kinase (EC 2.7.1.130). Genes: lpxK (BXY82_0208, A0A4R7Q7H4)
  a lipid A disaccharide + ATP = a lipid IVA + ADP + H(+) [RHEA:67840]
